ceramide degradation

Organism: Zea mays M162W
Source: MaizeGDB_E2P2_M162W E2P2 pathway table (computationally predicted pathway/genome database)

Steps:
1. a ceramide + H2O => a sphingoid base + a fatty acid (EC 3.5.1.23; RXN-11375)
   enzyme: ceramidase, encoded by Zm00033ab056740, Zm00033ab118290, Zm00033ab126280, Zm00033ab162210, Zm00033ab169110, Zm00033ab178660, Zm00033ab226470, Zm00033ab229480, Zm00033ab241470, Zm00033ab269600, Zm00033ab289210, Zm00033ab310830, Zm00033ab374700, Zm00033ab374720, Zm00033ab375120
2. a sphingoid base + ATP => a sphingoid 1-phosphate + ADP + H+ (EC 2.7.1.91; RXN-11376)
   enzyme: sphingosine kinase, encoded by Zm00033ab045950, Zm00033ab112470, Zm00033ab112570, Zm00033ab182740, Zm00033ab343980, Zm00033ab452650
3. a sphingoid 1-phosphate => O-phosphoethanolamine + an aldehyde (RXN-11377)
   no enzyme is linked to this step in the database

Genes (21): Zm00033ab056740, Zm00033ab118290, Zm00033ab126280, Zm00033ab162210, Zm00033ab169110, Zm00033ab178660, Zm00033ab226470, Zm00033ab229480, Zm00033ab241470, Zm00033ab269600, Zm00033ab289210, Zm00033ab310830, Zm00033ab374700, Zm00033ab374720, Zm00033ab375120, Zm00033ab045950, Zm00033ab112470, Zm00033ab112570, Zm00033ab182740, Zm00033ab343980, Zm00033ab452650

Identifier: PWY-6483
Pathway class: Fatty Acid and Lipid Degradation
Evidence in the reference record: computational

Summary (from the reference record of this pathway):
General Background Sphingolipids are ubiquitous cell components present in eukaryotes and bacteria. A sphingolipid molecule is typically composed of a long-chain base (LCB, also known as sphingoid base), an amide linked fatty acyl chain, and a polar head. Ceramides (without a polar head group), glycosylceramides, and glycosylinositolphosphoceramides (GIPCs) are the predominant plant sphingolipids. Sphingomyelin, with phosphocholine as the polar head group, is the major sphingolipid in animals. Yeast contains predominantly inositolphosphoceramides (reviewed in [PMID 20028469]. Some physiological roles of sphingolipids have been determined. Ceramides have been well known as inducers of programmed cell death in animal cells, and the same role was evidenced in plants (reviewed in [PMID 20028469]). In plants, GIPCs are involved in maintaining Golgi and ER integrity, in symbiosis, and function as GPI anchors for proteins (reviewed in [PMID 20028469]). Glycosylsphingolipids play roles in increasing plasma membrane stability, reducing ion permeability and pathogenesis. They were also implicated in chilling and freezing tolerance, as well as drought tolerance in plants (reviewed in [PMID 20028469]). Free LCBs (sphingoids) and phosphorylated LCBs (LCB-Ps, sphingoid 1-phosphates) were implicated as mediators of cellular responses. Like ceramides, LCBs were shown to promote programmed cell death in mammalian and plant cells. LCB-Ps were shown to be signaling intermediates in various cellular responses such as proliferation, differentiation, and cytoskeleton organization (reviewed in [PMID 20028469]). About This Pathway Ceramides are degraded by ceramidases. Ceramidases hydrolyze the N-acyl linkage between the long chain bases and the fatty acyl moieties. Ceramidases have been well characterized from human, yeast and a number of other organisms. The only characterized plant ceramidase is a rice ceramidase which however did not act with any of the predominant plant ceramides in vitro [PMID 18547394]. Expressing the rice ceramidase in a yeast mutant increased the yeast endogenous phytoceramide level, which indicated a reverse ceramidase activity of the rice enzyme. The in planta role of this plant ceramidase is unclear. Free long chain bases liberated from ceramides are further degraded into corresponding aldehydes and a phosphorylethanolamine via the intermediate long chain base 1-phosphates.
